Organism: Nasonia vitripennis. Proteins placed by automatic annotation (unreviewed entries).

Other members. Genes: 100117161 (A0A7M7HGA5), 100123828 (A0A7M7IU89)

Pathway: protein neddylation (protein modification) in Nasonia vitripennis.
